A KEGG organism pathway
Organism: Bradymonas sediminis (Prokaryotes > Bacteria > Deltaproteobacteria > Bradymonas)
Genes are placed on KEGG's reference pathway by orthology. The organism may not use every step.
Only part of this genome's gene assignments is listed here.

[Reactions]
- 6-Hydroxyhexanoic acid => Adipate semialdehyde. 6-Hydroxyhexanoic acid + NADP+ <=> Adipate semialdehyde + NADPH + H+ (R05231, EC 1.1.1.2). Catalysed by alcohol dehydrogenase (NADP+): DN745_02485.
- 5-Carboxy-2-pentenoyl-CoA => (3S)-3-Hydroxyadipyl-CoA. 5-Carboxy-2-pentenoyl-CoA + H2O <=> (3S)-3-Hydroxyadipyl-CoA (R06942, EC 4.2.1.17). Catalysed by 3-hydroxyacyl-CoA dehydrogenase / enoyl-CoA hydratase / 3-hydroxybutyryl-CoA epimerase: fadJ (DN745_00535).
- (3S)-3-Hydroxyadipyl-CoA => 3-Oxoadipyl-CoA. (3S)-3-Hydroxyadipyl-CoA + NAD+ <=> 3-Oxoadipyl-CoA + NADH + H+ (R06941, EC 1.1.1.35). Catalysed by 3-hydroxyacyl-CoA dehydrogenase / enoyl-CoA hydratase / 3-hydroxybutyryl-CoA epimerase: fadJ.

The pathway described above: Caprolactam degradation - Bradymonas sediminis
KEGG pathway bsed00930
Class: Metabolism > Xenobiotics biodegradation and metabolism
